Protein modification > glycosylation > N-linked glycosylation > dolichol-phosphate-linked oligosaccharide precursor assembly > alpha-1,3-mannosyltransferase (ALG3)
Aegilops tauschii, MapMan bin assignment (PLAZA 5.0)

Identifier: 18.1.1.4.7
Parent bin: Protein modification > glycosylation > N-linked glycosylation > dolichol-phosphate-linked oligosaccharide precursor assembly

Genes assigned to this bin (1):
- AET3Gv20194800
